Arabinogalactan biosynthesis - Mycobacterium - Rhodococcus erythropolis CCM2595
KEGG pathway rey00572
Organism: Rhodococcus erythropolis CCM2595 (Prokaryotes > Bacteria > Actinomycetota > Rhodococcus)
Projected from a reference pathway through KEGG orthologs, so not all of it need apply to this organism.
Class: Metabolism > Glycan biosynthesis and metabolism

## Galactofuranan biosynthesis, decaprenyl phosphate + UDP-GlcNAc (+ dTDP-Rha/UDP-Galf) => GL-5 (module M00888, complete in this genome)
Step 1: Decaprenol phosphate + UDP-N-acetyl-D-glucosamine => GlcNAc-pyrophosphoryldecaprenol. UDP-N-acetyl-D-glucosamine + Decaprenol phosphate <=> UMP + GlcNAc-pyrophosphoryldecaprenol (R12075, EC 2.7.8.35). Catalysed by UDP-GlcNAc:undecaprenyl-phosphate/decaprenyl-phosphate GlcNAc-1-phosphate transferase: O5Y_18150.
Step 2: GlcNAc-pyrophosphoryldecaprenol + dTDP-L-rhamnose => Rhamnosyl-N-acetyl-glucosaminyl-decaprenyl diphosphate. dTDP-L-rhamnose + GlcNAc-pyrophosphoryldecaprenol <=> dTDP + Rhamnosyl-N-acetyl-glucosaminyl-decaprenyl diphosphate (R12077, EC 2.4.1.289). Catalysed by N-acetylglucosaminyl-diphospho-decaprenol L-rhamnosyltransferase: O5Y_10260.
Step 3: Rhamnosyl-N-acetyl-glucosaminyl-decaprenyl diphosphate + UDP-alpha-D-galactofuranose => Glycolipid 3. UDP-alpha-D-galactofuranose + Rhamnosyl-N-acetyl-glucosaminyl-decaprenyl diphosphate <=> UDP + Glycolipid 3 (R12078, EC 2.4.1.287). Catalysed by rhamnopyranosyl-N-acetylglucosaminyl-diphospho-decaprenol beta-1,3/1,4-galactofuranosyltransferase: O5Y_01275.
Step 4: Glycolipid 3 => Glycolipid 4. UDP-alpha-D-galactofuranose + Glycolipid 3 <=> UDP + Glycolipid 4 (R12079, EC 2.4.1.287). Catalysed by rhamnopyranosyl-N-acetylglucosaminyl-diphospho-decaprenol beta-1,3/1,4-galactofuranosyltransferase: O5Y_01275.
Step 5: Glycolipid 4 => Glycolipid 5. UDP-alpha-D-galactofuranose + Glycolipid 4 <=> UDP + Glycolipid 5 (R12080, EC 2.4.1.288). Catalysed by galactofuranosylgalactofuranosylrhamnosyl-N-acetylglucosaminyl-diphospho-decaprenol beta-1,5/1,6-galactofuranosyltransferase: O5Y_01065, O5Y_01260.

## Further reactions
- AGP + Trehalose monomycolate => mAGP. Trehalose monomycolate + AGP <=> alpha,alpha-Trehalose + mAGP (R13278, EC 2.3.1.-). Catalysed by diacylglycerol O-acyltransferase / trehalose O-mycolyltransferase / mycolyltransferase Ag85: O5Y_01085, O5Y_06950, O5Y_07295, O5Y_07300, O5Y_08840, O5Y_15615, O5Y_16680, O5Y_18970, O5Y_19680, O5Y_19685, O5Y_25740.

## Other genes on the map
- O5Y_01135: arabinosyltransferase B [K11386; EC 2.4.2.-]
- O5Y_01175: arabinofuranosyl transferase A [K13686; EC 2.4.2.46]
- O5Y_01080: arabinofuranosyltransferase [K13687; EC 2.4.2.-]
- O5Y_13155: arabinosyltransferase AftC [K16647; EC 2.4.2.47]
- O5Y_05040: arabinofuranan 3-O-arabinosyltransferase [K16648; EC 2.4.2.-]
- O5Y_10250: cell wall biosynthesis protein [K27775]

## Modules complete in this genome
- Galactofuranan biosynthesis, decaprenyl phosphate + UDP-GlcNAc (+ dTDP-Rha/UDP-Galf) => GL-5 (M00888)
